A KEGG organism pathway
Organism: Asticcacaulis excentricus (Prokaryotes > Bacteria > Alphaproteobacteria > Asticcacaulis)
Derived from the reference map by orthology, which does not show that the pathway is active here.

Reaction sequence 1 (genes listed for only part of it):
1) Acetyl-CoA => Pyruvate. Reaction R01196 or R10866. No gene is listed for this step.
2) Pyruvate => Phosphoenolpyruvate. ATP + Pyruvate + Orthophosphate <=> AMP + Phosphoenolpyruvate + Diphosphate (R00206, EC 2.7.9.1). Catalysed by pyruvate, orthophosphate dikinase: Astex_3119.
3) Phosphoenolpyruvate => Oxaloacetate. Orthophosphate + Oxaloacetate <=> H2O + Phosphoenolpyruvate + CO2 (R00345, EC 4.1.1.31). Catalysed by phosphoenolpyruvate carboxylase: Astex_1955.
4) Oxaloacetate => (S)-Malate. (S)-Malate + NAD+ <=> Oxaloacetate + NADH + H+ (R00342, EC 1.1.1.37). Catalysed by malate dehydrogenase: Astex_0205.
5) (S)-Malate <=> Fumarate. (S)-Malate <=> Fumarate + H2O (R01082, EC 4.2.1.2). Catalysed by fumarate hydratase, class II: Astex_0828.
6) Fumarate <=> Succinate. Quinone + Succinate <=> Hydroquinone + Fumarate (R02164, EC 1.3.5.1). Catalysed by succinate dehydrogenase flavoprotein subunit: Astex_0210; succinate dehydrogenase iron-sulfur subunit: Astex_0211; succinate dehydrogenase cytochrome b subunit: Astex_0208; succinate dehydrogenase membrane anchor subunit: Astex_0209.
7) Succinate => Succinyl-CoA. ATP + Succinate + CoA <=> ADP + Orthophosphate + Succinyl-CoA (R00405, EC 6.2.1.5). Catalysed by succinyl-CoA synthetase alpha subunit: Astex_0236; succinyl-CoA synthetase beta subunit: Astex_0235.
8) Succinyl-CoA => 2-Oxoglutarate. Reaction R01197. No gene is listed for this step.
9) 2-Oxoglutarate => Isocitrate. Isocitrate + NADP+ <=> 2-Oxoglutarate + CO2 + NADPH + H+ (R00267, EC 1.1.1.42). Catalysed by isocitrate dehydrogenase: Astex_2510.
10) Isocitrate => cis-Aconitate. Isocitrate <=> cis-Aconitate + H2O (R01900, EC 4.2.1.3). Catalysed by aconitate hydratase 2 / 2-methylisocitrate dehydratase: Astex_0448; aconitate hydratase A / 2-methylisocitrate dehydratase: Astex_0445.
11) cis-Aconitate => Citrate. Citrate <=> cis-Aconitate + H2O (R01325, EC 4.2.1.3). Catalysed by aconitate hydratase 2 / 2-methylisocitrate dehydratase: Astex_0448; aconitate hydratase A / 2-methylisocitrate dehydratase: Astex_0445.
12) Citrate => (3S)-Citryl-CoA. Reaction R01322. No gene is listed for this step.
13) (3S)-Citryl-CoA => Oxaloacetate + Acetyl-CoA. Reaction R00354. No gene is listed for this step.

Further reactions:
  Acetyl-CoA => Malonyl-CoA. ATP + Acetyl-CoA + HCO3- <=> ADP + Orthophosphate + Malonyl-CoA (R00742, EC 6.4.1.2). Catalysed by acetyl-CoA carboxylase, biotin carboxylase subunit: Astex_3007; acetyl-CoA carboxylase carboxyl transferase subunit alpha: Astex_3454; acetyl-CoA carboxylase carboxyl transferase subunit beta: Astex_2358; acetyl-CoA carboxylase biotin carboxyl carrier protein: Astex_3006.
  Acetoacetyl-CoA => Acetyl-CoA. 2 Acetyl-CoA <=> CoA + Acetoacetyl-CoA (R00238, EC 2.3.1.9). Catalysed by acetyl-CoA C-acetyltransferase: Astex_0841, Astex_1020, Astex_1078.
  10-Formyltetrahydrofolate => 5,10-Methenyltetrahydrofolate. 5,10-Methenyltetrahydrofolate + H2O <=> 10-Formyltetrahydrofolate + H+ (R01655, EC 3.5.4.9). Catalysed by methylenetetrahydrofolate dehydrogenase (NADP+) / methenyltetrahydrofolate cyclohydrolase: Astex_1520.
  5,10-Methenyltetrahydrofolate => 5,10-Methylenetetrahydrofolate. 5,10-Methylenetetrahydrofolate + NADP+ <=> 5,10-Methenyltetrahydrofolate + NADPH (R01220, EC 1.5.1.5). Catalysed by methylenetetrahydrofolate dehydrogenase (NADP+) / methenyltetrahydrofolate cyclohydrolase: Astex_1520.
  5,10-Methylenetetrahydrofolate => 5-Methyltetrahydrofolate. 5-Methyltetrahydrofolate + NAD+ <=> 5,10-Methylenetetrahydrofolate + NADH + H+ (R07168, EC 1.5.1.54). Catalysed by methylenetetrahydrofolate reductase (NADH): Astex_1865.
  Acetate => Acetyl-CoA. ATP + Acetate + CoA <=> AMP + Diphosphate + Acetyl-CoA (R00235, EC 6.2.1.1). Catalysed by acetyl-CoA synthetase: Astex_0750.

Compounds on the reference map, across all species:
CO2; Pyruvate; Acetyl-CoA; 2-Oxoglutarate; Acetate; Oxaloacetate; Succinate; Glyoxylate; Formate; Phosphoenolpyruvate; Malonyl-CoA; Succinyl-CoA; Propanoyl-CoA; Tetrahydrofolate; Fumarate; 5,10-Methylenetetrahydrofolate; (S)-Malate; Citrate; 3-Oxopropanoate; Acetyl phosphate; Succinate semialdehyde; 10-Formyltetrahydrofolate; CO; HCO3-; Isocitrate; Acetoacetyl-CoA; cis-Aconitate; 5-Methyltetrahydrofolate; 5,10-Methenyltetrahydrofolate; (3S)-Citryl-CoA; (S)-Methylmalonyl-CoA; Crotonoyl-CoA; Propenoyl-CoA; 4-Hydroxybutanoic acid; (3S)-Citramalyl-CoA; 3-Hydroxypropanoate; (S)-3-Hydroxybutanoyl-CoA; (R)-Methylmalonyl-CoA; L-Malyl-CoA; 3-Hydroxypropionyl-CoA; L-erythro-3-Methylmalyl-CoA; 2-Methylfumaryl-CoA; 4-Hydroxybutyryl-CoA; 3-Methylfumaryl-CoA

Name of this pathway: Carbon fixation pathways in prokaryotes - Asticcacaulis excentricus
KEGG pathway aex00720
Class: Metabolism > Energy metabolism

Carbon fixation is an important pathway for autotrophs living in various environments. Plants and cyanobacteria fix CO2 as organic compounds using solar energy mainly by the reductive pentose phosphate cycle (also called Calvin cycle, Calvin-Benson cycle, or Calvin-Benson-Bassham cycle). There are, at least, five additional carbon fixation pathways known to exist in autotrophic bacteria and archaea, which differ in reducing compounds, energy source, and oxygen sensitivity of enzymes. (i) The reductive citric acid cycle (Arnon-Buchanan cycle) is found in microaerophiles and anaerobes, such as green sulfur bacteria. In one complete turn of this cycle, four molecules of CO2 are fixed by the enzymes that are sensitive to oxygen, resulting in the production of one molecule of oxaloacetate, which is itself an intermediate of the cycle. (ii) The reductive acetyl-CoA pathway (Wood-Ljungdahl pathway) is found in strictly anaerobic bacteria and archaea (Proteobacteria, Planctomycetes, Spirochaetes, and Euryarchaeota), some of which are methane-forming. A bifunctional enzyme, carbon monoxide dehydrogenase/acetyl-CoA synthase, catalyzes the reactions from CO2 to CO and from CO2 to a methyl group, and then to generate acetyl-CoA. (iii) The 3-hydroxypropionate bicycle is found in some green non-sulphur bacteria of the family Chloroflexaceae. In one complete turn of this bicycle, three molecules of bicarbonate are converted into one molecule of pyruvate. In addition, this bicycle provides the secondary benefit of useful intermediates for biosynthesis: acetyl-CoA, glyoxylate, and succinyl-CoA. (iv) The hydroxypropionate-hydroxybutyrate cycle is found in aerobic Crenarchaeota, Acidianus, Metallosphaera, and Sulfolobales. Some of the intermediates and the carboxylation reactions are the same as in the 3-hydroxypropionate bicycle. One complete turn of this cycle generates two molecules of acetyl-CoA, one of which is reutilized in the the cycle and the other is removed for cell material biosynthesis. (v) The dicarboxylate-hydroxybutyrate cycle was named after its intermediates: succinate (a kind of dicarboxylate) and hydroxybutyrate. This cycle has been found only in Ignicoccus hospitals, a strictly anaerobic hyperthermophilic archaea. Recent genome study suggests that this cycle may exist in Desulfurococcales (to which Ignicoccus belongs) and Thermoproteales (a taxon close to the origin of archaea). The first half of the cycle, from acetyl-CoA to succinate-CoA, corresponds to the reductive citric acid cycle and the latter half of the cycle, from succinate-CoA to two molecules of acetyl-CoA, corresponds to the hydroxypropionate-hydroxybutyrate cycle.

Related pathways:
  Carbon fixation by Calvin cycle
